Glycosylphosphatidylinositol (GPI)-anchor biosynthesis in Caenorhabditis elegans
Subsystem of Worm-GEM, a genome-scale metabolic model of Caenorhabditis elegans, version 2.1.0. It holds 27 reactions and 19 genes.

reaction | equation | compartment | EC | gene rule | PMID
MAR07185: phosphatidylinositol N-acetylglucosaminyltransferase (PI pool) | PI pool + UDP-N-acetylglucosamine -> H+ + N-acetyl-D-glucosaminylphosphatidylinositol + UDP | endoplasmic reticulum | 2.4.1.198 | (pigq-1 and pigc-1 and piga-1) or Y48E1B.17 | -
MAR07186: phosphatidylinositol glycan anchor biosynthesis class L | H2O + N-acetyl-D-glucosaminylphosphatidylinositol -> 6-(alpha-D-glucosaminyl)-1-phosphatidyl-1D-myo-inositol + acetate | endoplasmic reticulum | 3.5.1.89 | pigl-1 | -
MAR07187: phosphatidylinositol glycan anchor biosynthesis class W | 6-(alpha-D-glucosaminyl)-1-phosphatidyl-1D-myo-inositol + palmitoyl-CoA -> CoA + glucosaminyl-acylphosphatidylinositol | endoplasmic reticulum | 2.3.-.- | pigw-1 | -
MAR08383: dolichyl-phosphate-D-mannose to dolichyl-phosphate conversion | dolichyl-phosphate-D-mannose + glucosaminyl-acylphosphatidylinositol -> dolichyl-phosphate + H+ + mgacpail heparan sulfate | endoplasmic reticulum | 2.4.1.- | pigm-1 | -
MAR08384: phosphatidylinositol glycan anchor biosynthesis class V | dolichyl-phosphate-D-mannose + mgacpail heparan sulfate -> dolichyl-phosphate + H+ + m2gacpail heparan sulfate | endoplasmic reticulum | 2.4.1.- | pigv-1 | -
MAR08385: phosphatidylinositol glycan anchor biosynthesis class B | dolichyl-phosphate-D-mannose + m2gacpail heparan sulfate -> dolichyl-phosphate + H+ + m3gacpail heparan sulfate | endoplasmic reticulum | 2.4.1.- | pigb-1 | -
MAR08393: m3gacpail heparan sulfate to 1,2-diacylglycerol-LD-PE pool conversion | m3gacpail heparan sulfate + PE-LD pool -> 1,2-diacylglycerol-LD-PE pool + em3gacpail heparan sulfate | endoplasmic reticulum | - | F49E8.8 or pigo-1 or pigg-1 | -
MAR08395: em3gacpail heparan sulfate to 1,2-diacylglycerol-LD-PE pool conversion | em3gacpail heparan sulfate + PE-LD pool -> 1,2-diacylglycerol-LD-PE pool + emem2gacpail heparan sulfate | endoplasmic reticulum | - | F49E8.8 or pigg-1 | -
MAR08399: phosphatidylinositol glycan anchor biosynthesis class N | emem2gacpail heparan sulfate + PE-LD pool -> 1,2-diacylglycerol-LD-PE pool + gpi heparan sulfate | endoplasmic reticulum | 2.7.-.- | pign-1 | -
MAR08404: glycophosphatidylinositol... to gpi_prot heparan sulfate conversion | glycophosphatidylinositol-(GPI)-anchored-protein-precursor + gpi heparan sulfate -> gpi_prot heparan sulfate + gpi_sig | endoplasmic reticulum | 2.6.1.- | pigs-1 and pigu-1 and pigt-1 and pigk-1 and gpaa-1 | -
MAR08405: post-GPI attachment to proteins inositol deacylase (gpi_prot heparan sulfate) | gpi_prot heparan sulfate + H2O -> dgpi_prot heparan sulfate + H+ + palmitate | endoplasmic reticulum | 3.1.-.- | pgap-1 | -
MAR08397: phosphatidylinositol glycan anchor biosynthesis class N | em3gacpail heparan sulfate + PE-LD pool -> 1,2-diacylglycerol-LD-PE pool + em2emgacpail heparan sulfate | endoplasmic reticulum | 2.7.-.- | pign-1 | -
MAR08398: em2emgacpail heparan sulfate to 1,2-diacylglycerol-LD-PE pool conversion | em2emgacpail heparan sulfate + PE-LD pool -> 1,2-diacylglycerol-LD-PE pool + gpi heparan sulfate | endoplasmic reticulum | - | F49E8.8 or pigg-1 | -
MAR08402: em2emgacpail heparan sulfate to em2emgacpail_prot heparan sulfate conversion | em2emgacpail heparan sulfate + glycophosphatidylinositol-(GPI)-anchored-protein-precursor -> em2emgacpail_prot heparan sulfate + gpi_sig | endoplasmic reticulum | 2.6.1.- | pigs-1 and pigu-1 and pigt-1 and pigk-1 and gpaa-1 | -
MAR08403: post-GPI attachment to proteins inositol deacylase | em2emgacpail_prot heparan sulfate + H2O -> dem2emgacpail_prot heparan sulfate + H+ + palmitate | endoplasmic reticulum | 3.1.-.- | pgap-1 | -
MAR08394: phosphatidylinositol glycan anchor biosynthesis class N (m3gacpail heparan sulfate) | m3gacpail heparan sulfate + PE-LD pool -> 1,2-diacylglycerol-LD-PE pool + m2emgacpail heparan sulfate | endoplasmic reticulum | 2.7.-.- | pign-1 | -
MAR08396: m2emgacpail heparan sulfate to 1,2-diacylglycerol-LD-PE pool conversion | m2emgacpail heparan sulfate + PE-LD pool -> 1,2-diacylglycerol-LD-PE pool + em2emgacpail heparan sulfate | endoplasmic reticulum | - | F49E8.8 or pigo-1 or pigg-1 | -
MAR08406: glycophosphatidylinositol-(GPI)-anchored-protein-precursor to gpi_sig conversion | glycophosphatidylinositol-(GPI)-anchored-protein-precursor + m3gacpail heparan sulfate -> gpi_sig + m3gacpail_prot heparan sulfate | endoplasmic reticulum | 2.6.1.- | pigs-1 and pigu-1 and pigt-1 and pigk-1 and gpaa-1 | -
MAR08392: phosphatidylinositol glycan anchor biosynthesis class N (m2gacpail heparan sulfate) | m2gacpail heparan sulfate + PE-LD pool -> 1,2-diacylglycerol-LD-PE pool + memgacpail heparan sulfate | endoplasmic reticulum | 2.7.-.- | pign-1 | -
MAR08388: phosphatidylinositol glycan anchor biosynthesis class B | dolichyl-phosphate-D-mannose + memgacpail heparan sulfate -> dolichyl-phosphate + H+ + m2emgacpail heparan sulfate | endoplasmic reticulum | 2.4.1.- | pigb-1 | -
MAR08391: phosphatidylinositol glycan anchor biosynthesis class N (mgacpail heparan sulfate) | mgacpail heparan sulfate + PE-LD pool -> 1,2-diacylglycerol-LD-PE pool + emgacpail heparan sulfate | endoplasmic reticulum | 2.7.-.- | pign-1 | -
MAR08387: phosphatidylinositol glycan anchor biosynthesis class V | dolichyl-phosphate-D-mannose + emgacpail heparan sulfate -> dolichyl-phosphate + H+ + memgacpail heparan sulfate | endoplasmic reticulum | 2.4.1.- | pigv-1 | -
MAR08379: phosphatidylinositol N-acetylglucosaminyltransferase (PI pool) | PI pool + UDP-N-acetylglucosamine -> H+ + N-acetyl-D-glucosaminylphosphatidylinositol + UDP | cytosol | 2.4.1.198 | (pigq-1 and pigc-1 and piga-1) or Y48E1B.17 | -
MAR08380: phosphatidylinositol glycan anchor biosynthesis class L | H2O + N-acetyl-D-glucosaminylphosphatidylinositol -> 6-(alpha-D-glucosaminyl)-1-phosphatidyl-1D-myo-inositol + acetate | cytosol | 3.5.1.89 | pigl-1 | -
MAR08381: phosphatidylinositol glycan anchor biosynthesis class W | 6-(alpha-D-glucosaminyl)-1-phosphatidyl-1D-myo-inositol + palmitoyl-CoA -> CoA + glucosaminyl-acylphosphatidylinositol | cytosol | 2.3.-.- | pigw-1 | -
MAR08401: m3emgacpail heparan sulfate to 1,2-diacylglycerol-LD-PE pool conversion | m3emgacpail heparan sulfate + PE-LD pool -> 1,2-diacylglycerol-LD-PE pool + mem2emgacpail heparan sulfate | endoplasmic reticulum | - | F49E8.8 or pigo-1 or pigg-1 | -
MAR08407: glycophosphatidylinositol-(GPI)-anchored-protein-precursor to gpi_sig conversion | glycophosphatidylinositol-(GPI)-anchored-protein-precursor + mem2emgacpail heparan sulfate -> gpi_sig + mem2emgacpail_prot heparan sulfate | endoplasmic reticulum | 2.6.1.- | pigs-1 and pigu-1 and pigt-1 and pigk-1 and gpaa-1 | -

Genes: pigq-1, pigc-1, piga-1, Y48E1B.17, pigl-1, pigw-1, pigm-1, pigv-1, pigb-1, pign-1, F49E8.8, pigo-1, pigg-1, pigs-1, pigu-1, pigt-1, pigk-1, gpaa-1, pgap-1